Organism: Knoellia remsis. Proteins placed by automatic annotation (unreviewed entries).

Other members. Genes: BCF74_10223 (A0A2T0UZ46)

Pathway: siroheme biosynthesis (porphyrin-containing compound metabolism) in Knoellia remsis.
